# Redox homeostasis > tocopherol biosynthesis

Organism: Gossypium hirsutum
Source: MapMan bin assignment (PLAZA 5.0)

Redox homeostasis > tocopherol biosynthesis > tyrosine aminotransferase (2):
Gohir.A13G147200, Gohir.D13G152212

Redox homeostasis > tocopherol biosynthesis > 4-hydroxyphenylpyruvate dioxygenase (HPPD) (2):
Gohir.D07G086000, Gohir.A07G080400

Redox homeostasis > tocopherol biosynthesis > homogentisate phytyltransferase (VTE2/HPT) (2):
Gohir.A13G212200, Gohir.D13G216300

Redox homeostasis > tocopherol biosynthesis > MPBQ-methyltransferase (VTE3) (8):
- Gohir.A02G034900
- Gohir.A08G063400
- Gohir.A10G117300
- Gohir.A11G125800
- Gohir.D02G041700
- Gohir.D08G072000
- Gohir.D10G149800
- Gohir.D11G131200

Redox homeostasis > tocopherol biosynthesis > tocopherol cyclase (VTE1/TC) (4):
- Gohir.D07G026100
- Gohir.A07G022700
- Gohir.D05G049300
- Gohir.A05G047400

Redox homeostasis > tocopherol biosynthesis > gamma-tocopherol methyltransferase (VTE4/TMT) (4):
Gohir.A13G157500 Gohir.D03G055300 Gohir.D13G162300 Gohir.A02G114300

Redox homeostasis > tocopherol biosynthesis > phytol kinase (VTE5) (6):
- Gohir.A03G027900
- Gohir.A05G290500
- Gohir.A13G233600
- Gohir.D03G140600
- Gohir.D05G291700
- Gohir.D13G239200

Redox homeostasis > tocopherol biosynthesis > phytyl-phosphate kinase (VTE6) (2):
Gohir.A11G289100 Gohir.D11G303400

Identifier: 10.6
Parent bin: Redox homeostasis
Child terms with annotated genes: Redox homeostasis > tocopherol biosynthesis > tyrosine aminotransferase (2); Redox homeostasis > tocopherol biosynthesis > 4-hydroxyphenylpyruvate dioxygenase (HPPD) (2); Redox homeostasis > tocopherol biosynthesis > homogentisate phytyltransferase (VTE2/HPT) (2); Redox homeostasis > tocopherol biosynthesis > MPBQ-methyltransferase (VTE3) (8); Redox homeostasis > tocopherol biosynthesis > tocopherol cyclase (VTE1/TC) (4); Redox homeostasis > tocopherol biosynthesis > gamma-tocopherol methyltransferase (VTE4/TMT) (4); Redox homeostasis > tocopherol biosynthesis > phytol kinase (VTE5) (6); Redox homeostasis > tocopherol biosynthesis > phytyl-phosphate kinase (VTE6) (2)
